Carbohydrate-active enzymes of one genome, by CAZy family (locus or protein name [GenBank protein]).
Glycoside Hydrolases (GH) in 57 proteins; GlycosylTransferases (GT) in 99 proteins; Polysaccharide Lyases (PL) in 1 proteins; Carbohydrate Esterases (CE) in 7 proteins; Carbohydrate-Binding Modules (CBM) in 12 proteins

GH1
  Bphy_5434 [ACC74511.1]
GH3
  Bphy_0846 [ACC70035.1]
GH8
  Bphy_2378 [ACC71553.1]
  Bphy_3254 [ACC72412.1]
GH12
  Bphy_7773 [ACC76656.1]
GH13
  Bphy_4387 [ACC73502.1]
  Bphy_5237 [ACC74320.1]
  Bphy_5238 [ACC74321.1]
  Bphy_4392 [ACC73507.1]
  Bphy_7407 [ACC76377.1]
GH15
  Bphy_2093 [ACC71271.1]
GH19
  Bphy_1863 [ACC71042.1]
GH23
  Bphy_2900 [ACC72072.1]
  Bphy_4351 [ACC73466.1]
  Bphy_6050 [ACC75112.1]
  Bphy_4128 [ACC73249.1]
  Bphy_0615 [ACC69805.1]
GH23+CBM50+CBM50
  Bphy_0871 [ACC70060.1]
GH31
  Bphy_3127 [ACC72295.1]
GH32
  Bphy_6049 [ACC75111.1]
GH35
  Bphy_6542 [ACC75570.1]
GH36
  Bphy_6541 [ACC75569.1]
GH37
  Bphy_5280 [ACC74360.1]
  Bphy_7106 (fragment) [ACC76108.1]
GH39
  Bphy_6730 [ACC75753.1]
GH42
  Bphy_2352 [ACC71527.1]
GH68
  Bphy_6047 [ACC75109.1]
GH73
  Bphy_2956 [ACC72126.1]
GH77
  Bphy_4388 [ACC73503.1]
GH102
  Bphy_2694 [ACC71866.1]
GH103
  Bphy_0755 [ACC69944.1]
GH108
  Bphy_7163 (possible fragment) [ACC76164.1]
  Bphy_6144 [ACC75197.1]
GH133
  Bphy_2402 [ACC71577.1]
GH166
  Bphy_1831 [ACC71012.1]
GH166+CE21
  Bphy_5290 [ACC74368.1]
GH176
  Bphy_5206 [ACC74289.1]
GHnc
  Bphy_3069 [ACC72237.1]
  Bphy_7537 [ACC76473.1]
  Bphy_1687 [ACC70869.1]
  Bphy_2401 [ACC71576.1]
  Bphy_3673 [ACC72808.1]
  Bphy_3731 [ACC72866.1]
  Bphy_6603 [ACC75631.1]
  Bphy_3133 [ACC72301.1]
  Bphy_6125 [ACC75182.1]
  Bphy_5198 [ACC74281.1]
  Bphy_1042 [ACC70231.1]
GHnc+CE21
  Bphy_1839 [ACC71018.1]
GHnc+GH13
  Bphy_4393 [ACC73508.1]
GT2
  N-acetylglucosaminyltransferase (NodC) (fragment) [ABK35645.1]
  Bphy_1062 [ACC70251.1]
  Bphy_1685 [ACC70867.1]
  Bphy_2078 [ACC71256.1]
  Bphy_2269 [ACC71444.1]
  Bphy_2295 [ACC71470.1]
  Bphy_2299 [ACC71474.1]
  Bphy_2315 [ACC71490.1]
  Bphy_2377 [ACC71552.1]
  Bphy_2919 [ACC72091.1]
  Bphy_3256 [ACC72414.1]
  Bphy_4104 [ACC73227.1]
  Bphy_5246 [ACC74328.1]
  Bphy_5252 [ACC74334.1]
  Bphy_6727 [ACC75750.1]
  Bphy_7721 [ACC76607.1]
  Bphy_1225 [ACC70408.1]
  Bphy_2284 [ACC71459.1]
  Bphy_3730 [ACC72865.1]
  Bphy_4129 [ACC73250.1]
  Bphy_6724 [ACC75747.1]
  Bphy_0695 [ACC69884.1]
  Bphy_0866 [ACC70055.1]
  Bphy_0925 [ACC70114.1]
  Bphy_2292 [ACC71467.1]
GT2+GT2
  Bphy_2296 [ACC71471.1]
GT4
  Bphy_1050 [ACC70239.1]
  Bphy_1065 [ACC70254.1]
  Bphy_1066 [ACC70255.1]
  Bphy_1677 [ACC70859.1]
  Bphy_1680 [ACC70862.1]
  Bphy_1681 [ACC70863.1]
  Bphy_1833 [ACC71014.1]
  Bphy_2270 [ACC71445.1]
  Bphy_2306 [ACC71481.1]
  Bphy_3269 [ACC72425.1]
  Bphy_3728 [ACC72863.1]
  Bphy_3732 [ACC72867.1]
  Bphy_3923 [ACC73050.1]
  Bphy_4565 [ACC73677.1]
  Bphy_4766 [ACC73875.1]
  Bphy_5250 [ACC74332.1]
  Bphy_5285 [ACC74363.1]
  Bphy_6700 [ACC75725.1]
  Bphy_6702 [ACC75727.1]
  Bphy_6732 [ACC75755.1]
  Bphy_6735 [ACC75758.1]
  Bphy_2076 [ACC71254.1]
  Bphy_2458 [ACC71631.1]
  Bphy_2464 [ACC71637.1]
  Bphy_2468 [ACC71641.1]
  Bphy_2469 [ACC71642.1]
  Bphy_5244 [ACC74326.1]
  Bphy_0733 [ACC69922.1]
  Bphy_2028 [ACC71207.1]
  Bphy_2980 [ACC72150.1]
  Bphy_0861 [ACC70050.1]
  Bphy_2460 [ACC71633.1]
GT4+GT4
  Bphy_1074 [ACC70263.1]
GT5
  Bphy_1798 [ACC70980.1]
  Bphy_5336 [ACC74414.1]
GT9
  Bphy_2266 [ACC71441.1]
  Bphy_3557 [ACC72696.1]
  Bphy_5245 [ACC74327.1]
  Bphy_5248 [ACC74330.1]
  Bphy_0661 [ACC69851.1]
  Bphy_0454 [ACC69646.1]
GT19
  Bphy_1325 [ACC70507.1]
GT20
  Bphy_1048 [ACC70237.1]
  Bphy_2145 [ACC71320.1]
  Bphy_0859 [ACC70048.1]
GT21
  Bphy_1180 [ACC70369.1]
  Bphy_7079 [ACC76082.1]
GT28
  Bphy_2673 [ACC71845.1]
GT30
  Bphy_2264 [ACC71439.1]
GT32
  Bphy_6719 [ACC75743.1]
GT35
  Bphy_3790 [ACC72921.1]
  Bphy_6361 [ACC75392.1]
GT41
  Bphy_2192 [ACC71367.1]
  Bphy_2992 [ACC72162.1]
  Bphy_2993 [ACC72163.1]
  Bphy_2996 [ACC72166.1]
  Bphy_2997 [ACC72167.1]
GT51
  Bphy_1268 [ACC70451.1]
  Bphy_2621 [ACC71793.1]
  Bphy_2799 [ACC71971.1]
  Bphy_3899 [ACC73027.1]
  Bphy_0941 [ACC70130.1]
GT83
  Bphy_0928 [ACC70117.1]
GT104
  Bphy_0850 [ACC70039.1]
GT119
  Bphy_2674 [ACC71846.1]
  Bphy_0048 [ACC69243.1]
GT121
  Bphy_2075 [ACC71253.1]
GTnc
  Bphy_1063 [ACC70252.1]
  Bphy_1678 [ACC70860.1]
  Bphy_5418 [ACC74495.1]
  Bphy_3596 [ACC72735.1]
GTnc+GT2
  Bphy_7707 [ACC76593.1]
PL1
  Bphy_7394 [ACC76371.1]
CE4
  Bphy_1300 [ACC70482.1]
  Bphy_4706 [ACC73815.1]
  Bphy_7722 [ACC76608.1]
CE9
  Bphy_0293 [ACC69486.1]
CE11
  Bphy_2666 [ACC71838.1]
CBM48+GH13
  Bphy_4389 [ACC73504.1]
  Bphy_4390 [ACC73505.1]
  Bphy_4391 [ACC73506.1]
  Bphy_5335 [ACC74413.1]
  Bphy_3520 [ACC72667.1]
CBM50
  Bphy_4720 [ACC73829.1]
  Bphy_5357 [ACC74435.1]
  Bphy_3262 [ACC72420.1]
  Bphy_0961 [ACC70150.1]
  Bphy_0899 [ACC70088.1]
CBM50+GH24
  Bphy_5743 [ACC74811.1]

This is Paraburkholderia phymatum STM815.